Organism: Superficieibacter HKU1, genome GCF_029319185.1 (Gammaproteobacteria); 22 of 33 orthologous groups of one pathway present.

- RplA, Ribosomal protein L1 (COG0081): P0H77_RS21575 (WP_176919486.1, 235 aa)
- RplB, Ribosomal protein L2 (COG0090): P0H77_RS02415 (WP_103678685.1, 273 aa)
- RplC, Ribosomal protein L3 (COG0087): P0H77_RS02400 (WP_052284882.1, 209 aa)
- RplD, Ribosomal protein L4 (COG0088): P0H77_RS02405 (WP_015960716.1, 201 aa)
- RplE, Ribosomal protein L5 (COG0094): P0H77_RS02460 (WP_176918763.1, 179 aa)
- RplF, Ribosomal protein L6P/L9E (COG0097): P0H77_RS02475 (WP_276163442.1, 177 aa)
- RplI, Ribosomal protein L9 (COG0359): P0H77_RS20430 (WP_276159015.1, 149 aa)
- RplK, Ribosomal protein L11 (COG0080): P0H77_RS21580 (WP_176919487.1, 142 aa)
- RplL, Ribosomal protein L7/L12 (COG0222): P0H77_RS21565 (WP_049842133.1, 121 aa)
- RplM, Ribosomal protein L13 (COG0102): P0H77_RS02860 (WP_276163496.1, 142 aa)
- RplN, Ribosomal protein L14 (COG0093): P0H77_RS02450 (WP_020322771.1, 123 aa)
- RplO, Ribosomal protein L15 (COG0200): P0H77_RS02495 (WP_103678689.1, 144 aa)
- RplP, Ribosomal protein L16/L10AE (COG0197): P0H77_RS02435 (WP_049839667.1, 136 aa)
- RplR, Ribosomal protein L18 (COG0256): P0H77_RS02480 (WP_038158510.1, 117 aa)
- RplS, Ribosomal protein L19 (COG0335): P0H77_RS16205 (WP_006687325.1, 115 aa)
- RplU, Ribosomal protein L21 (COG0261): P0H77_RS20175 (WP_176918055.1, 103 aa)
- RplY, Ribosomal protein L25 (general stress protein Ctc) (COG1825): P0H77_RS14545 (WP_103674319.1, 94 aa)
- RpmA, Ribosomal protein L27 (COG0211): P0H77_RS20170 (WP_000940593.1, 85 aa)
- RpmE, Ribosomal protein L31 (COG0254): P0H77_RS06230 (WP_276164049.1, 86 aa), P0H77_RS22315 (WP_276159724.1, 70 aa)
- RpmF, Ribosomal protein L32 (COG0333): P0H77_RS09430 (WP_049840331.1, 57 aa)
- RpmI, Ribosomal protein L35 (COG0291): P0H77_RS11995 (WP_001124225.1, 65 aa)
- RpmJ, Ribosomal protein L36 (COG0257): P0H77_RS02505 (WP_000868187.1, 38 aa), P0H77_RS06235 (WP_003859006.1, 46 aa)
Not found in this genome: RplJ (COG0244), RplQ (COG0203), RplT (COG0292), RplV (COG0091), RplW (COG0089), RplX (COG0198), RpmB (COG0227), RpmC (COG0255), RpmD (COG1841), RpmG (COG0267), RpmH (COG0230)

Pathway or system: Ribosome 50S subunit.
